# Integrin signaling - Bombus bifarius (two-form bumblebee)
KEGG pathway bbif04518
Organism: Bombus bifarius (two-form bumblebee) (Eukaryotes > Animals > Insects > Hymenoptera)
Projected from a reference pathway through KEGG orthologs, so not all of it need apply to this organism.

Interactions and regulation (reference wiring, genes placed by orthology)
  Key: -> activation, -| inhibition, => induced expression, =| repressed expression, --- binding, -+- dissociation, ..> indirect effect, -/- lost interaction, ... state change.
  wb group (wb, LanA, LanB1, LanB2) -> mys/117207675 [ITGB1]
  Col4a1 group (Col4a1, 117204144 [COL2A], 117207316 [COL4A], 117216148 [COL9A]) -> mys/117207675 [ITGB1]
  wb group -> mys/117207675 [ITGB1]
  Col4a1 group -> mys/117207675 [ITGB1]
  wb group -> mys/117207675 [ITGB1]
  Tsp -> mys/117207675 [ITGB1]
  wb group -> mys/117207675 [ITGB1]
  Tsp -> mys/117207675 [ITGB1]
  Col4a1 group -> mys/117207675 [ITGB1]
  Col4a1 group -> mys/117207675 [ITGB1]
  wb group -> the complex of mys/117207675 [ITGB1] + mew
  Tsp -> mys/117207675 [ITGB1]
  Tsp group (Col4a1, Tsp, wb, LanA, LanB1, LanB2, 117204144 [COL2A], 117207316 [COL4A], 117216148 [COL9A]) -> the complex of mys/117207675 [ITGB1] + mew
  the complex of mys/117207675 [ITGB1] + mew -> rhea; Vinc; Pax; Actn; 117207633 [FERMT2]; the complex of parvin + stck + Ilk; Fak; Src64B
  Pax -> Arp1 group (Arp1, 117207033 [ACTB_G1], 117207034 [ACTB_G1], 117207035 [ACTB_G1], 117212641 [ACTB_G1])
  Vinc -> Arp1 group
  rhea -> Arp1 group
  the complex of parvin + stck + Ilk -> Arp1 group
  Actn -> Arp1 group
  Src64B -> Pi3K21B/Pi3K92E
  Pi3K21B/Pi3K92E -> Akt (indirect effect)
  Akt -> Tor (phosphorylation)
  Fak -> Pi3K21B/Pi3K92E
  Ilk -| 117207988 [GSK3B] (phosphorylation)
  Ilk -> Akt (phosphorylation)
  117207988 [GSK3B] -| 117216460 [CTNNB1] (phosphorylation)
  117216460 [CTNNB1] -> CycD (indirect effect)
  Rac1/Mtl/117204118 [RAC1] -> Arp1 group (indirect effect)
  117205021 [CDC42]/117212444 [CDC42] -> Arp1 group (indirect effect)
  117210582 [IGF1] -> Egfr/Pvr
  Egfr/Pvr --- dock
  dock --- stck

Genes
  Pi3K92E (117213983): phosphatidylinositol 4,5-bisphosphate 3-kinase catalytic subunit delta isoform [K00922; EC 2.7.1.153]
  117216460: catenin beta 1 [K02105]
  Pi3K21B (117209300): uncharacterized protein LOC117209300 isoform X1 [K02649]
  117207988: protein kinase shaggy-like isoform X1 [K03083; EC 2.7.11.26]
  Egfr (117214759): epidermal growth factor receptor isoform X1 [K04361; EC 2.7.10.1]
  117204118: ras-like GTP-binding protein RhoL [K04392]
  Rac1 (117211993): ras-related protein Rac1 [K04392]
  Mtl (117214775): ras-related C3 botulinum toxin substrate 1 [K04392]
  117205021: cdc42 homolog [K04393]
  117212444: cdc42 homolog [K04393]
  Akt (117211499): RAC serine/threonine-protein kinase [K04456; EC 2.7.11.1]
  Tsp (117204867): cartilage oligomeric matrix protein [K04659]
  Pvr (117215673): vascular endothelial growth factor receptor 1 isoform X1 [K05096; EC 2.7.10.1]
  117210582: insulin-like growth factor 1 [K05459]
  LanB2 (117210249): laminin, gamma 1 [K05635]
  LanB1 (117215092): laminin, beta 1 [K05636]
  wb (117209317): laminin, alpha 1/2 [K05637]
  117207033: actin, clone 205-like [K05692]
  117207034: actin, clone 205-like [K05692]
  117207035: actin, muscle [K05692]
  Arp1 (117210151): actin-5C [K05692]
  117212641: actin, clone 403-like [K05692]
  Actn (117211353): alpha-actinin, sarcomeric isoform X1 [K05699]
  Vinc (117205639): vinculin [K05700]
  Src64B (117207120): tyrosine-protein kinase Src64B isoform X1 [K05704; EC 2.7.10.2]
  117207675: integrin beta-PS-like isoform X1 [K05719]
  mys (117208795): integrin beta-PS [K05719]
  Fak (117212322): uncharacterized protein LOC117212322 isoform X1 [K05725; EC 2.7.10.2]
  Pax (117205455): paxillin [K05760]
  Col4a1 (117206320): collagen alpha-1(IV) chain [K06237]
  117207316: mucin-2-like [K06237]
  LanA (117210073): laminin, alpha 3/5 [K06240]
  rhea (117213510): talin [K06271]
  Ilk (117213316): integrin-linked protein kinase homolog pat-4 [K06272; EC 2.7.11.1]
  parvin (117207696): parvin [K06275]
  mew (117207448): integrin alpha 7 [K06583]
  Tor (117213553): serine/threonine-protein kinase mTOR [K07203; EC 2.7.11.1]
  117216148: collagen type IX alpha [K08131]
  CycD (117210569): G1/S-specific cyclin-D2 [K10151]
  117207633: kindlin 2 [K17083]
  117204144: collagen type II alpha [K19719]
  dock (117207828): NCK adaptor protein 2 [K19862]
  stck (117208110): LIM and senescent cell antigen-like-containing domain protein 1/2 [K23354]
